Peroxisome - Vagococcus carniphilus
KEGG pathway vcp04146
Organism: Vagococcus carniphilus (Prokaryotes > Bacteria > Bacilli > Vagococcus)
Genes are placed on KEGG's reference pathway by orthology. The organism may not use every step.
Only part of this genome's gene assignments is listed here.
Class: Cellular Processes > Transport and catabolism

Peroxisomes are essential organelles that play a key role in redox signalling and lipid homeostasis. They contribute to many crucial metabolic processes such as fatty acid oxidation, biosynthesis of ether lipids and free radical detoxification. The biogenesis of peroxisomes starts with the early peroxins PEX3, PEX16 and PEX19 and proceeds via several steps. The import of membrane proteins into peroxisomes needs PEX19 for recognition, targeting and insertion via docking at PEX3. Matrix proteins in the cytosol are recognized by peroxisomal targeting signals (PTS) and transported to the docking complex at the peroxisomal membrane. Peroxisomes' deficiencies lead to severe and often fatal inherited peroxisomal disorders (PD). PDs are usually classified in two groups. The first group is disorders of peroxisome biogenesis which include Zellweger syndrome, and the second group is single peroxisomal enzyme deficiencies.

Genes
- mvk (H9L18_10490): mevalonate kinase [K00869; EC 2.7.1.36]
- H9L18_09455: superoxide dismutase [K04564; EC 1.15.1.1]
